LPS O-antigen biosynthesis in Microbulbifer yueqingensis

Class: Bacterial outer membrane biogenesis. Proteins placed by automatic annotation (unreviewed entries).

Member: dTDP-4-dehydrorhamnose reductase (EC 1.1.1.133). Genes: SAMN05216212_1910 (A0A1G9AA42), SAMN05216212_3232 (A0A1G9ETS3)
  dTDP-beta-L-rhamnose + NADP(+) = dTDP-4-dehydro-beta-L-rhamnose + NADPH + H(+) [RHEA:21796]
